Organism: Dolichospermum compactum NIES-806. Proteins placed by automatic annotation (unreviewed entries).

Sub-pathway: S-adenosyl-L-methionine from L-methionine
Step 1 of 1: methionine adenosyltransferase (EC 2.5.1.6). Genes: metK (NIES806_07320, A0A1Z4UZ47)
  L-methionine + ATP + H2O = S-adenosyl-L-methionine + phosphate + diphosphate [RHEA:21080]

Pathway: S-adenosyl-L-methionine biosynthesis (amino-acid biosynthesis) in Dolichospermum compactum NIES-806.
